Pathway: Porphyrin metabolism - Tautonia plasticadhaerens
KEGG pathway tpla00860
Organism: Tautonia plasticadhaerens (Prokaryotes > Bacteria > Planctomycetota > Tautonia)
The steps and any description are KEGG's general ones. This genome's genes are matched to them by orthology.
Class: Metabolism > Metabolism of cofactors and vitamins

[Heme biosynthesis, bacteria, glutamyl-tRNA => coproporphyrin III => heme (module M00926, complete in this genome)]
1) L-Glutamyl-tRNA(Glu) => (S)-4-Amino-5-oxopentanoate. L-Glutamyl-tRNA(Glu) + NADPH + H+ <=> (S)-4-Amino-5-oxopentanoate + tRNA(Glu) + NADP+ (R04109, EC 1.2.1.70). Catalysed by glutamyl-tRNA reductase: hemA (ElP_45300).
2) (S)-4-Amino-5-oxopentanoate => 5-Aminolevulinate. 5-Aminolevulinate <=> (S)-4-Amino-5-oxopentanoate (R02272, EC 5.4.3.8). Catalysed by glutamate-1-semialdehyde 2,1-aminomutase: hemL (ElP_31900).
3) 5-Aminolevulinate => Porphobilinogen. 2 5-Aminolevulinate <=> Porphobilinogen + 2 H2O (R00036, EC 4.2.1.24). Catalysed by porphobilinogen synthase: hemB (ElP_19990).
4) Porphobilinogen => Hydroxymethylbilane. 4 Porphobilinogen + H2O <=> Hydroxymethylbilane + 4 Ammonia (R00084, EC 2.5.1.61). Catalysed by hydroxymethylbilane synthase: hemC (ElP_63410).
5) Hydroxymethylbilane => Uroporphyrinogen III. Hydroxymethylbilane <=> Uroporphyrinogen III + H2O (R03165, EC 4.2.1.75). Catalysed by uroporphyrinogen III methyltransferase / synthase: nasF (ElP_08040).
6) Uroporphyrinogen III => Coproporphyrinogen III. Uroporphyrinogen III <=> Coproporphyrinogen III + 4 CO2 (R03197, EC 4.1.1.37). Catalysed by uroporphyrinogen decarboxylase: hemE (ElP_38530).
7) Coproporphyrinogen III => Coproporphyrin III. Coproporphyrinogen III + 3 Oxygen <=> Coproporphyrin III + 3 Hydrogen peroxide (R04178, EC 1.3.3.15). Catalysed by protoporphyrinogen/coproporphyrinogen III oxidase: hemY (ElP_38580).
8) Coproporphyrin III => Fe-coproporphyrin III. Fe-coproporphyrin III + 2 H+ <=> Coproporphyrin III + Fe2+ (R11329, EC 4.99.1.9). Catalysed by protoporphyrin/coproporphyrin ferrochelatase: hemH (ElP_09540).
9) Fe-coproporphyrin III => Heme. Fe-coproporphyrin III + 2 Hydrogen peroxide <=> Heme + 2 CO2 + 4 H2O (R11522, EC 1.3.98.5). Catalysed by hydrogen peroxide-dependent heme synthase: ElP_58390.

[Heme biosynthesis, plants and bacteria, glutamate => heme (module M00121, partly present)]
1) L-Glutamate => L-Glutamyl-tRNA(Glu). tRNA(Glu) + L-Glutamate + ATP <=> L-Glutamyl-tRNA(Glu) + Diphosphate + AMP (R05578, EC 6.1.1.17). Catalysed by glutamyl-tRNA synthetase: gltX_1 (ElP_16860), gltX_2 (ElP_52110).
2) L-Glutamyl-tRNA(Glu) => (S)-4-Amino-5-oxopentanoate. Reaction R04109 (hemA), as in step 1 of module M00926.
3) (S)-4-Amino-5-oxopentanoate => 5-Aminolevulinate. Reaction R02272 (hemL), as in step 2 of module M00926.
4) 5-Aminolevulinate => Porphobilinogen. Reaction R00036 (hemB), as in step 3 of module M00926.
5) Porphobilinogen => Hydroxymethylbilane. Reaction R00084 (hemC), as in step 4 of module M00926.
6) Hydroxymethylbilane => Uroporphyrinogen III. Reaction R03165 (nasF), as in step 5 of module M00926.
7) Uroporphyrinogen III => Coproporphyrinogen III. Reaction R03197 (hemE), as in step 6 of module M00926.
8) Coproporphyrinogen III => Protoporphyrinogen IX. Reaction R03220 or R06895. No gene is listed for this step.
9) Protoporphyrinogen IX => Protoporphyrin. Protoporphyrinogen IX + 3 Oxygen <=> Protoporphyrin + 3 Hydrogen peroxide (R03222, EC 1.3.3.4). Catalysed by protoporphyrinogen/coproporphyrinogen III oxidase: hemY.
10) Protoporphyrin => Heme. Protoporphyrin + Fe2+ <=> Heme + 2 H+ (R00310, EC 4.98.1.1). Catalysed by protoporphyrin/coproporphyrin ferrochelatase: hemH.

[Siroheme biosynthesis, glutamyl-tRNA => siroheme (module M00846, partly present)]
1) L-Glutamyl-tRNA(Glu) => (S)-4-Amino-5-oxopentanoate. Reaction R04109 (hemA), as in step 1 of module M00926.
2) (S)-4-Amino-5-oxopentanoate => 5-Aminolevulinate. Reaction R02272 (hemL), as in step 2 of module M00926.
3) 5-Aminolevulinate => Porphobilinogen. Reaction R00036 (hemB), as in step 3 of module M00926.
4) Porphobilinogen => Hydroxymethylbilane. Reaction R00084 (hemC), as in step 4 of module M00926.
5) Hydroxymethylbilane => Uroporphyrinogen III. Reaction R03165 (nasF), as in step 5 of module M00926.
6) Uroporphyrinogen III => Precorrin 2. 2 S-Adenosyl-L-methionine + Uroporphyrinogen III <=> 2 S-Adenosyl-L-homocysteine + Precorrin 2 (R03194, EC 2.1.1.107). Catalysed by uroporphyrinogen III methyltransferase / synthase: nasF.
7) Precorrin 2 => Sirohydrochlorin. Precorrin 2 + NAD+ <=> Sirohydrochlorin + NADH + H+ (R03947, EC 1.3.1.76). Catalysed by precorrin-2 dehydrogenase: sirC (ElP_53090).
8) Sirohydrochlorin => Siroheme. Reaction R02864. No gene is listed for this step.

[Further reactions]
- Cobalt-dihydro-precorrin 6 => Cobalt-precorrin 7. Cobalt-dihydro-precorrin 6 + S-Adenosyl-L-methionine <=> Cobalt-precorrin 7 + S-Adenosyl-L-homocysteine + CO2 (R07774, EC 2.1.1.196). Catalysed by precorrin-6B C5,15-methyltransferase / cobalt-precorrin-6B C5,C15-methyltransferase: cobL (ElP_06420).
- Cobalt-precorrin 7 => Cobalt-precorrin 8. Cobalt-precorrin 7 + S-Adenosyl-L-methionine <=> Cobalt-precorrin 8 + S-Adenosyl-L-homocysteine (R07775, EC 2.1.1.289). Catalysed by precorrin-6B C5,15-methyltransferase / cobalt-precorrin-6B C5,C15-methyltransferase: cobL.
- Cobyrinate => Cob(II)yrinate a,c diamide. Cobyrinate + 2 L-Glutamine + 2 ATP + 2 H2O <=> Cob(II)yrinate a,c diamide + 2 L-Glutamate + 2 ADP + 2 Orthophosphate (R05815, EC 6.3.5.11). Catalysed by cobyrinic acid a,c-diamide synthase: cobB_1 (ElP_61080).
- Precorrin 6Y => Precorrin 8X. 2 S-Adenosyl-L-methionine + Precorrin 6Y <=> 2 S-Adenosyl-L-homocysteine + Precorrin 8X + CO2 (R05149, EC 2.1.1.132). Catalysed by precorrin-6B C5,15-methyltransferase / cobalt-precorrin-6B C5,C15-methyltransferase: cobL.
- Hydrogenobyrinate => Hydrogenobyrinate a,c diamide. Hydrogenobyrinate + 2 L-Glutamine + 2 ATP + 2 H2O <=> Hydrogenobyrinate a,c diamide + 2 Orthophosphate + 2 L-Glutamate + 2 ADP (R05224, EC 6.3.5.9). Catalysed by cobyrinic acid a,c-diamide synthase: cobB_1.
- Cob(II)yrinate a,c diamide => Adenosyl cobyrinate a,c diamide. 2 ATP + 2 Cob(II)yrinate a,c diamide + [Reduced NADPH---hemoprotein reductase] <=> 2 Triphosphate + 2 Adenosyl cobyrinate a,c diamide + [Oxidized NADPH---hemoprotein reductase] (R12184, EC 2.5.1.17). Catalysed by cob(I)alamin adenosyltransferase: yvqK (ElP_64750).
- Cob(I)yrinate a,c diamide => Adenosyl cobyrinate a,c diamide. Cob(I)yrinate a,c diamide + ATP <=> Adenosyl cobyrinate a,c diamide + Triphosphate (R05220, EC 2.5.1.17). Catalysed by cob(I)alamin adenosyltransferase: yvqK.
- Uroporphyrinogen I => Coproporphyrinogen I. Uroporphyrinogen I <=> Coproporphyrinogen I + 4 CO2 (R04972, EC 4.1.1.37). Catalysed by uroporphyrinogen decarboxylase: hemE.
- Protoporphyrin => Magnesium protoporphyrin. ATP + Protoporphyrin + Magnesium cation + H2O <=> ADP + Orthophosphate + Magnesium protoporphyrin + 2 H+ (R03877, EC 6.6.1.1). Catalysed by magnesium chelatase subunit I: ElP_09140.
- Fe2+ => Fe3+. Oxygen + 4 Fe2+ + 4 H+ <=> 4 Fe3+ + 2 H2O (R00078, EC 1.16.3.1). Catalysed by bacterioferritin: ElP_11900.
- Heme => Heme O. Heme + H2O + trans,trans-Farnesyl diphosphate <=> Heme O + Diphosphate (R07411, EC 2.5.1.141). Catalysed by heme o synthase: ctaB (ElP_19620).
- Heme O => Heme A. Heme O + H2O + 2 Acceptor <=> Heme A + 2 Reduced acceptor (R07412, EC 1.17.99.9). Catalysed by heme a synthase: ElP_19610.
- Cob(I)alamin => Cobamide coenzyme. ATP + Cob(I)alamin <=> Triphosphate + Cobamide coenzyme (R01492, EC 2.5.1.17). Catalysed by cob(I)alamin adenosyltransferase: yvqK.
- Cobinamide => Adenosyl cobinamide. ATP + Cobinamide <=> Triphosphate + Adenosyl cobinamide (R07268, EC 2.5.1.17). Catalysed by cob(I)alamin adenosyltransferase: yvqK.

[Modules complete in this genome]
- Heme biosynthesis, bacteria, glutamyl-tRNA => coproporphyrin III => heme (M00926)
